Organism: Aminobacterium colombiense DSM 12261, genome GCF_000025885.1 (Synergistota); 21 of 21 orthologous groups of one pathway present.

- RpsA, Ribosomal protein S1 (COG0539): AMICO_RS05235 (WP_013048410.1, 503 aa)
- RpsB, Ribosomal protein S2 (COG0052): AMICO_RS06050 (WP_013048575.1, 266 aa)
- RpsC, Ribosomal protein S3 (COG0092): AMICO_RS03190 (WP_013048034.1, 221 aa)
- RpsD, Ribosomal protein S4 or related protein (COG0522): AMICO_RS03295 (WP_013048056.1, 209 aa)
- RpsE, Ribosomal protein S5 (COG0098): AMICO_RS03245 (WP_013048045.1, 170 aa)
- RpsF, Ribosomal protein S6 (COG0360): AMICO_RS07250 (WP_013048802.1, 94 aa)
- RpsG, Ribosomal protein S7 (COG0049): AMICO_RS03140 (WP_013048024.1, 156 aa)
- RpsH, Ribosomal protein S8 (COG0096): AMICO_RS03230 (WP_013048042.1, 134 aa)
- RpsI, Ribosomal protein S9 (COG0103): AMICO_RS01475 (WP_013047710.1, 131 aa)
- RpsJ, Ribosomal protein S10 (COG0051): AMICO_RS03155 (WP_169302826.1, 102 aa)
- RpsK, Ribosomal protein S11 (COG0100): AMICO_RS03290 (WP_013048055.1, 130 aa)
- RpsL, Ribosomal protein S12 (COG0048): AMICO_RS03135 (WP_013048023.1, 123 aa)
- RpsM, Ribosomal protein S13 (COG0099): AMICO_RS03285 (WP_013048054.1, 125 aa)
- RpsN, Ribosomal protein S14 (COG0199): AMICO_RS03225 (WP_013048041.1, 61 aa)
- RpsO, Ribosomal protein S15P/S13E (COG0184): AMICO_RS03520 (WP_013048101.1, 88 aa)
- RpsP, Ribosomal protein S16 (COG0228): AMICO_RS02755 (WP_013047954.1, 91 aa)
- RpsQ, Ribosomal protein S17 (COG0186): AMICO_RS03205 (WP_013048037.1, 99 aa)
- RpsR, Ribosomal protein S18 (COG0238): AMICO_RS07240 (WP_013048800.1, 87 aa)
- RpsS, Ribosomal protein S19 (COG0185): AMICO_RS03180 (WP_013048032.1, 93 aa)
- RpsT, Ribosomal protein S20 (COG0268): AMICO_RS03465 (WP_013048091.1, 96 aa)
- RpsU, Ribosomal protein S21 (COG0828): AMICO_RS07320 (WP_013048816.1, 62 aa)

Pathway or system: Ribosome 30S subunit.
